Organism: Arachis duranensis
Source: PlantRegMap
Method: promoter motif matches that lie in conserved elements or pass the FunTFBS conservation filter

Targets with a functional binding site (FunTFBS) (14):
Aradu.0W76I, Aradu.2T9JU, Aradu.5DV04, Aradu.A834G, Aradu.DK53P, Aradu.JV8RS, Aradu.L6D5M, Aradu.N1IDK, Aradu.Q0YIY, Aradu.QKF1E, Aradu.R70EP, Aradu.R9DMI, Aradu.WH0G7, Aradu.X87GF

Targets with a motif in a conserved element (109):
Aradu.L9AIZ, Aradu.LG1WZ, Aradu.K1XV1, Aradu.0ES15, Aradu.G12B8, Aradu.IG401, Aradu.ZPB6A, Aradu.31UFB, Aradu.AG1V3, Aradu.W7KJX, Aradu.08H0Q, Aradu.UC19M, Aradu.V8MCV, Aradu.VAJ87, Aradu.GMN2P, Aradu.PGL5A, Aradu.D4VWB, Aradu.9G0ZC, Aradu.7FC0G, Aradu.8LS6S, Aradu.YAR4M, Aradu.UD2F8, Aradu.G4IDA, Aradu.M5XB9, Aradu.V0B1P,
Aradu.FPH08, Aradu.G7NA8, Aradu.9GG9E, Aradu.J4TMA, Aradu.N0B1Y, Aradu.E1VP1, Aradu.6C8N6, Aradu.49T3Z, Aradu.HES8F, Aradu.53TXA, Aradu.YCJ90, Aradu.W9C3M, Aradu.D2LGJ, Aradu.4A8AD, Aradu.PJ07U, Aradu.DF5FL, Aradu.KJ74K, Aradu.0Z8SM, Aradu.N0LVM, Aradu.BW6VI, Aradu.9P11W, Aradu.N327A, Aradu.2P8EW, Aradu.G09L8, Aradu.QIF4L,
Aradu.X5SG5, Aradu.JS0R2, Aradu.FZ6D2, Aradu.GVS2S, Aradu.59PWI, Aradu.8C5P3, Aradu.GN0L8, Aradu.FZ269, Aradu.NNP8F, Aradu.J7LHV, Aradu.WKT9D, Aradu.262RH, Aradu.N0VBS, Aradu.WYR1J, Aradu.89624, Aradu.BY33U, Aradu.RT9KH, Aradu.ZKR0I, Aradu.QG5S1, Aradu.84F1A, Aradu.FV4D1, Aradu.M63S1, Aradu.J0IBZ, Aradu.U9KEB, Aradu.1V9BS,
Aradu.9GU6J, Aradu.ZLT39, Aradu.W7TVZ, Aradu.7PT52, Aradu.SJK47, Aradu.07LFN, Aradu.3TJ8Z, Aradu.HPR83, Aradu.NSL0R, Aradu.T30RI, Aradu.6AZ0N, Aradu.BL57L, Aradu.AIW9R, Aradu.SDN84, Aradu.NHB0T, Aradu.0QV9N, Aradu.3K5AX, Aradu.18HYI, Aradu.4NW8B, Aradu.6011J, Aradu.9H3L9, Aradu.71YA1, Aradu.RCK6Q, Aradu.JN5T7, Aradu.U6MQJ,
Aradu.IWX0Z, Aradu.3C7HF, Aradu.3856H, Aradu.GFT6J, Aradu.69Y6K, Aradu.BF50I, Aradu.FG2TQ, Aradu.V02P7, Aradu.K9BXR

Regulon: Aradu.QAZ4U targets
